# Carbohydrate metabolism > starch metabolism > degradation > sugar translocation

Organism: Oryza sativa ssp. indica
Source: MapMan bin assignment (PLAZA 5.0)

Carbohydrate metabolism > starch metabolism > degradation > sugar translocation > maltose transporter (MEX) (1):
OsR498G0409226600.01

Carbohydrate metabolism > starch metabolism > degradation > sugar translocation > glucose transporter (GlcT) (1):
- OsR498G0100116700.01

Identifier: 3.2.3.4
Parent bin: Carbohydrate metabolism > starch metabolism > degradation
Child terms with annotated genes: Carbohydrate metabolism > starch metabolism > degradation > sugar translocation > maltose transporter (MEX) (1); Carbohydrate metabolism > starch metabolism > degradation > sugar translocation > glucose transporter (GlcT) (1)
